Organism: Durio zibethinus
Source: MapMan bin assignment (PLAZA 5.0)

Genes assigned to this bin (1):
- Duzib235G0913

MapMan bin: Lipid metabolism > lipid A biosynthesis > UDP-3-O-(3-hydroxymyristoyl)glucosamine N-acyltransferase (LpxD)
Identifier: 5.6.3
Parent bin: Lipid metabolism > lipid A biosynthesis
